Organism: Rummeliibacillus stabekisii. Proteins placed by automatic annotation (unreviewed entries).

Member: glucose-6-phosphate isomerase (EC 5.3.1.9). Genes: pgi (ATY39_10190, A0A143HE65)
  alpha-D-glucose 6-phosphate = beta-D-fructose 6-phosphate [RHEA:11816]
Member: triose-phosphate isomerase (EC 5.3.1.1). Genes: tpiA (ATY39_10295, A0A143HE84)
  D-glyceraldehyde 3-phosphate = dihydroxyacetone phosphate [RHEA:18585]
Member: phosphoenolpyruvate carboxykinase (ATP) (EC 4.1.1.49). Genes: pckA (ATY39_09490, A0A143HD59)
  oxaloacetate + ATP = phosphoenolpyruvate + ADP + CO2 [RHEA:18617]
Member: L-serine ammonia-lyase (EC 4.3.1.17). Genes: ATY39_02435 (A0A143HA37)
  L-serine = pyruvate + NH4(+) [RHEA:19169]

Pathway: gluconeogenesis (carbohydrate biosynthesis) in Rummeliibacillus stabekisii.
